Organism: Mus musculus (translated from human by orthology)

Regulation collected from pathway and interaction resources:
Neurog3 (Neurogenin-3) represses transcription of [this gene product] [ExTRI, GEREDB, SIGNOR; PMID 17924961, 19028584]
Chd8 (ATP-dependent chromatin remodeler CHD8) represses transcription of [this gene product] [SIGNOR; PMID 32839322]
Nfia (Nuclear factor 1 A-type) induces transcription of [this gene product] [SIGNOR; PMID 31838646]
Nfix induces transcription of [this gene product] [SIGNOR; PMID 31838646]

Target: Neurod4
Identifier: O09105
Protein name: Neurogenic differentiation factor 4